Organism: Streptomyces himalayensis subsp. aureolus. Proteins placed by automatic annotation (unreviewed entries).

Sub-pathway: dimethylallyl diphosphate from (2E)-4-hydroxy-3-methylbutenyl diphosphate
Step 1 of 1: 4-hydroxy-3-methylbut-2-enyl diphosphate reductase (EC 1.17.7.4). Genes: ispH (H1V43_34660, A0A7W2HJR3)
  isopentenyl diphosphate + 2 oxidized [2Fe-2S]-[ferredoxin] + H2O = (2E)-4-hydroxy-3-methylbut-2-enyl diphosphate + 2 reduced [2Fe-2S]-[ferredoxin] + 2 H(+) [RHEA:24488]
  dimethylallyl diphosphate + 2 oxidized [2Fe-2S]-[ferredoxin] + H2O = (2E)-4-hydroxy-3-methylbut-2-enyl diphosphate + 2 reduced [2Fe-2S]-[ferredoxin] + 2 H(+) [RHEA:24825]

Sub-pathway: dimethylallyl diphosphate from isopentenyl diphosphate
Step 1 of 1: isopentenyl-diphosphate Delta-isomerase (EC 5.3.3.2). Genes: idi (H1V43_28070, A0A7W2HIK2)
  isopentenyl diphosphate = dimethylallyl diphosphate [RHEA:23284]

Pathway: dimethylallyl diphosphate biosynthesis (isoprenoid biosynthesis) in Streptomyces himalayensis subsp. aureolus.
